Organism: Rhodospirillum rubrum ATCC 11170. Proteins placed by automatic annotation (unreviewed entries).

Sub-pathway: sirohydrochlorin from precorrin-2
Step 1 of 1: precorrin-2 dehydrogenase (EC 1.3.1.76). Genes: Rru_A1933 (Q2RT12)
  precorrin-2 + NAD(+) = sirohydrochlorin + NADH + 2 H(+) [RHEA:15613]

Not placed at a step:
Other members. Genes: Rru_A3362 (Q2RNY9)

Pathway: siroheme biosynthesis (porphyrin-containing compound metabolism) in Rhodospirillum rubrum ATCC 11170.
